Mismatch repair - Bengtsoniella intestinalis
KEGG pathway bie03430
Organism: Bengtsoniella intestinalis (Prokaryotes > Bacteria > Clostridia > Bengtsoniella)
Derived from the reference map by orthology, which does not show that the pathway is active here.
Only part of this genome's gene assignments is listed here.
Class: Genetic Information Processing > Replication and repair

[Genes]
* ligA (RFF05_05130): DNA ligase (NAD+) [K01972; EC 6.5.1.2]
* ligA (RFF05_17560): DNA ligase (NAD+) [K01972; EC 6.5.1.2]
* RFF05_16575: DNA polymerase III subunit alpha [K02337; EC 2.7.7.7]
* holA (RFF05_16920): DNA polymerase III subunit delta [K02340; EC 2.7.7.7]
* dnaX (RFF05_04265): DNA polymerase III subunit gamma/tau [K02343; EC 2.7.7.7]
* mutS (RFF05_08905): DNA mismatch repair protein MutS [K03555]
* mutL (RFF05_08895): DNA mismatch repair protein MutL [K03572]
* xseA (RFF05_00085): exodeoxyribonuclease VII large subunit [K03601; EC 3.1.11.6]
* xseA (RFF05_01315): exodeoxyribonuclease VII large subunit [K03601; EC 3.1.11.6]
* xseB (RFF05_00090): exodeoxyribonuclease VII small subunit [K03602; EC 3.1.11.6]
* xseB (RFF05_01320): exodeoxyribonuclease VII small subunit [K03602; EC 3.1.11.6]
